One subsystem of Gut microbiome atlas model msp_1152, a genome-scale metabolic model of unclassified Sutterellaceae (metagenomic species pangenome msp_1152): 3 reactions.
The model file names no subsystems; reactions are grouped by the subsystem or pathway that their identifiers have in BiGG, VMH, KEGG or MetaCyc, so a group may be only a fragment of its pathway.

1. UDPglucose 4-epimerase, EC 5.1.3.2
   UDP-glucose ⇌ UDP-galactose  (cytosol)

2. alpha-D-Glucoside glucohydrolase, EC 3.2.1.20, 3.2.1.26, 3.2.1.48
   H2O + Sucrose → D-Glucose + D-Fructose  (cytosol)

3. ATP:D-galactose 1-phosphotransferase, EC 2.7.1.6
   ATP + Galactose → ADP + D-Galactose 1-phosphate  (cytosol)

Subsystem: Galactose metabolism